Organism: Thermosporothrix hazakensis. Proteins placed by automatic annotation (unreviewed entries).

Member: tRNA (guanine(46)-N(7))-methyltransferase (EC 2.1.1.33). Genes: trmB (EI42_01459, A0A326UDU9)
  guanosine(46) in tRNA + S-adenosyl-L-methionine = N(7)-methylguanosine(46) in tRNA + S-adenosyl-L-homocysteine [RHEA:42708]

Pathway: N(7)-methylguanine-tRNA biosynthesis (trna modification) in Thermosporothrix hazakensis.
